Clusters of the STRING functional association network
Organism: Sus scrofa

Mixed, incl. Calcium-dependent secretion activator, and Axon regeneration: RNF38, RUNDC1, CADPS2, RNF44, NREP, OPCML
Mostly uncharacterized, incl. Synthesis of PS, and CD86 biosynthetic process: CFAP206, FAM209B, TSGA10, CFAP36, ADAD1, PRSS50, FAM71F1, FAM81B, CT83, TMEM106A, TMCO2, MAN2A2, IQCN, PDCD4, ICA1L, CCDC54, CABS1, DYTN, PTDSS2, KIAA1549L, RECK
Mixed, incl. Domain of unknown function (DUF3827), and Cilia- and flagella-associated protein 206: CFAP206, FAM209B, PRSS50, FAM71F1, CT83, TMCO2, IQCN, CCDC54, CABS1, KIAA1549L
Mixed, incl. Cilia- and flagella-associated protein 206, and Golgi associated RAB2 interactor protein-like, Rab2B-binding domain: CFAP206, FAM209B, FAM71F1, TMCO2, CCDC54
Mixed, incl. Islet cell autoantigen ICA69, C-terminal domain, and Regulation of establishment of blood-brain barrier: TSGA10, ADAD1, MAN2A2, PDCD4, ICA1L, RECK
Mostly uncharacterized, incl. Crisp, and Regulation of sperm capacitation: TCP11, DEF6, MEA1, PTK7, CRISP2, PDCD2L, GGN, ELMOD2, SPZ1, LOC100511466, CFC1B, SOX30, ZNF76, FAM219B, CRISP3, ARMC2, MTUS1, PLAAT5, OLF42-1, A1BG, A0A287A2A7_PIG, KLHDC3, ZNF311, OR51I1, SCUBE3, TULP1, UHRF1BP1, LOC110258978, TBC1D9, SFI1, ANKS1A, SCUBE1, NWD1, PMFBP1, SPATA4, FAM71D
Mostly uncharacterized, incl. Regulation of sperm capacitation, and Tyrosine-protein kinase ephrin type A/B receptor-like: TCP11, DEF6, MEA1, PTK7, ELMOD2, SPZ1, LOC100511466, CFC1B, ZNF76, FAM219B, MTUS1, PLAAT5, A0A287A2A7_PIG, KLHDC3, SCUBE3, TULP1, UHRF1BP1, TBC1D9, SFI1, ANKS1A, SCUBE1, PMFBP1, SPATA4
Mostly uncharacterized, incl. Kelch repeat type 2, and Regulation of sperm capacitation: DEF6, MEA1, PTK7, ELMOD2, SPZ1, MTUS1, PLAAT5, A0A287A2A7_PIG, KLHDC3, TBC1D9, SFI1, PMFBP1, SPATA4
Mixed, incl. Kelch repeat type 2, and CAMSAP CH domain: SPZ1, PLAAT5, KLHDC3, SFI1, SPATA4
Mixed, incl. Tyrosine-protein kinase ephrin type A/B receptor-like, and Tubby, C-terminal: TCP11, LOC100511466, CFC1B, ZNF76, FAM219B, SCUBE3, TULP1, UHRF1BP1, ANKS1A, SCUBE1
Mixed, incl. Tubby, C-terminal, and Bridge-like lipid transfer protein family member 3A/B: TCP11, ZNF76, TULP1, UHRF1BP1, ANKS1A
Mixed, incl. Crisp, and Protein of unknown function (DUF3699): CRISP2, PDCD2L, GGN, SOX30, CRISP3, ARMC2, OLF42-1, A1BG, ZNF311, OR51I1, LOC110258978, NWD1, FAM71D
Mixed, incl. Crisp, and Protein of unknown function (DUF3699): CRISP2, SOX30, OR51I1, LOC110258978, NWD1, FAM71D
Mixed, incl. Crisp, and Sperm axoneme assembly: PDCD2L, GGN, CRISP3, ARMC2, A1BG
Mostly uncharacterized, incl. Pyrimidine nucleotide transport, and UNC-6/NTR/C345C module: MEIS3, TTC16, CREG1, SDR42E2, TEX261, WFIKKN2, HRH2, TMEM192, B3GNT9, A0A286ZV92_PIG, HHATL, NEURL3, GLT8D1, PERM1, ST7L, BPIFB3, FAM184A, MAD2L1BP, TRIP13, PCP4L1, TM4SF5, FOXN3, MDH1B, SLC25A33, SLC10A3, KCTD21, CYB561D1, SLC25A36
Mostly uncharacterized, incl. Pyrimidine nucleotide transport, and UNC-6/NTR/C345C module: MEIS3, TTC16, CREG1, SDR42E2, WFIKKN2, HRH2, B3GNT9, A0A286ZV92_PIG, HHATL, GLT8D1, PERM1, FAM184A, MAD2L1BP, TRIP13, TM4SF5, FOXN3, MDH1B, SLC25A33, SLC25A36
Mixed, incl. Pyrimidine nucleotide transport, and UNC-6/NTR/C345C module: MEIS3, TTC16, CREG1, WFIKKN2, A0A286ZV92_PIG, PERM1, MAD2L1BP, TRIP13, FOXN3, MDH1B, SLC25A33, SLC25A36
Mixed, incl. UNC-6/NTR/C345C module, and Pyrimidine nucleotide transport: TTC16, CREG1, WFIKKN2, PERM1, FOXN3, MDH1B, SLC25A36
Mixed, incl. Pyrimidine nucleotide transport, and 3-5 ssDNA/RNA exonuclease TatD-like: MEIS3, A0A286ZV92_PIG, MAD2L1BP, TRIP13, SLC25A33
Mixed, incl. Pectin metabolic process, and Negative regulation of protein lipidation: SDR42E2, HRH2, B3GNT9, HHATL, GLT8D1, TM4SF5
Mixed, incl. Bile acid:sodium symporter, and Domain in neuralized proteins: TEX261, TMEM192, NEURL3, ST7L, BPIFB3, PCP4L1, SLC10A3
Mostly uncharacterized, incl. Heme catabolic process, and Divalent ion tolerance protein, CutA: CUTA, TSPAN1, ZFP69B, HERC3, LCP1, CD99L2, TMEM86A, MAST1, C2orf76, KCTD18, MPLKIP, CTCF, CORO1C, RUFY3, APEH, AZI2, BLVRB, PBDC1, LZTS2, LOC100627175, NCALD, PLS3, SERP2, TMEM51, LRRC42, SPIN3, KANK2, ZADH2, TECRL, FAM234A, HS3ST2, PLEKHS1, ARHGAP1, ZGRF1, LOC102164650, HMOX2, LOC110257710, FGD4, CYTIP, KLHL6, CHP1, DNASE1L3, CDC42EP1, RNF122, BLVRA, FSCN2, ABI3BP, SLC4A5, TWF1, ARR3, CHCHD5
Mostly uncharacterized, incl. Divalent ion tolerance protein, CutA, and Protein present in Fab1, YOTB, Vac1, and EEA1: CUTA, TSPAN1, ZFP69B, HERC3, CD99L2, MAST1, KCTD18, MPLKIP, RUFY3, APEH, PBDC1, LOC100627175, LRRC42, KANK2, ZADH2, TECRL, FAM234A, HS3ST2, ARHGAP1, LOC102164650, LOC110257710, FGD4, DNASE1L3, CDC42EP1, RNF122, FSCN2, SLC4A5, TWF1, ARR3
Mostly uncharacterized, incl. Divalent ion tolerance protein, CutA, and Protein FAM234: CUTA, TSPAN1, CD99L2, MAST1, KCTD18, MPLKIP, RUFY3, APEH, PBDC1, LRRC42, FAM234A, ARHGAP1, LOC102164650, LOC110257710, FGD4, RNF122, SLC4A5, ARR3
Mostly uncharacterized, incl. Protein FAM234, and CD99 antigen-like protein 2: TSPAN1, CD99L2, KCTD18, MPLKIP, PBDC1, LRRC42, FAM234A, ARHGAP1, LOC110257710, FGD4, RNF122, SLC4A5
Mixed, incl. Protein FAM234, and CD99 antigen-like protein 2: CD99L2, KCTD18, FAM234A, ARHGAP1, FGD4, RNF122
Mixed, incl. Twinfilin, and GRAM domain-containing protein 2A: HERC3, LOC100627175, KANK2, ZADH2, TECRL, DNASE1L3, TWF1
Mixed, incl. Heme catabolic process, and Fimbrin/Plastin: LCP1, TMEM86A, CTCF, CORO1C, AZI2, BLVRB, LZTS2, NCALD, PLS3, SERP2, TMEM51, SPIN3, PLEKHS1, ZGRF1, HMOX2, CYTIP, KLHL6, CHP1, BLVRA, ABI3BP, CHCHD5
Mixed, incl. Heme catabolic process, and TBD domain: LCP1, TMEM86A, AZI2, BLVRB, LZTS2, TMEM51, HMOX2, CYTIP, KLHL6, BLVRA, ABI3BP
Heme catabolic process, and TBD domain: AZI2, BLVRB, TMEM51, HMOX2, BLVRA, ABI3BP
Mixed, incl. YhhN family, and Leucine zipper putative tumor suppressor: LCP1, TMEM86A, LZTS2, CYTIP, KLHL6
Preribosome, small subunit precursor: NOB1, BYSL, RIOK2, TSR1, LTV1
Mixed, incl. Stress-associated endoplasmic reticulum protein, and Fimbrin/Plastin: CTCF, CORO1C, NCALD, PLS3, SERP2, SPIN3, PLEKHS1, ZGRF1, CHP1, CHCHD5
Mixed, incl. Fimbrin/Plastin, and Endosome membrane tubulation: CTCF, CORO1C, PLS3, SPIN3, CHP1
Mixed, incl. Stress-associated endoplasmic reticulum protein, and AAA domain: NCALD, SERP2, PLEKHS1, ZGRF1, CHCHD5
Mostly uncharacterized, incl. Protein lipoylation, and Positive regulation of response to tumor cell: DNPH1, PAPLN, LZTS3, N4BP2, GUF1, LIPM, FBXO38, TTLL4, TMEM178B, HEATR9, THSD7A, HTATSF1, LIPT2, TRNP1, LIAS, CHRNA9, TMEM156, CRTAM, ASIC2, NSUN7, SEMA3B, KLF3, KCTD8, PKP4, KIAA1217, CDKL5, TMEM106B, RBM47, SHISA3, SERGEF, PHACTR1, TMEM184B, CMKLR1, GAS2L2, UNC45B, PRUNE1, FAM114A1, PRAP1, VWDE, SMIM14, KLHL5, DOK4, ADAMTSL5
Mostly uncharacterized, incl. Protein lipoylation, and Positive regulation of response to tumor cell: N4BP2, GUF1, LIPM, FBXO38, TTLL4, TMEM178B, HEATR9, THSD7A, HTATSF1, LIPT2, LIAS, CHRNA9, TMEM156, CRTAM, ASIC2, NSUN7, KCTD8, KIAA1217, CDKL5, TMEM106B, RBM47, SHISA3, SERGEF, PHACTR1, GAS2L2, UNC45B, PRUNE1, FAM114A1, VWDE, SMIM14, KLHL5
Mostly uncharacterized, incl. Protein lipoylation, and Detection of mechanical stimulus involved in sensory perception: N4BP2, GUF1, LIPM, HEATR9, THSD7A, LIPT2, LIAS, CHRNA9, TMEM156, CRTAM, ASIC2, NSUN7, KCTD8, TMEM106B, RBM47, SHISA3, SERGEF, GAS2L2, UNC45B, VWDE, SMIM14, KLHL5
Mixed, incl. Protein lipoylation, and CUE domain: N4BP2, GUF1, LIPM, LIPT2, LIAS, CHRNA9, TMEM156, NSUN7, KCTD8, RBM47, SMIM14, KLHL5
Mixed, incl. CUE domain, and HnRNP R/Q splicing factor: N4BP2, CHRNA9, TMEM156, NSUN7, RBM47, KLHL5
